Aminoacyl-tRNA biosynthesis - Camelus dromedarius (Arabian camel)
KEGG pathway cdk00970
Organism: Camelus dromedarius (Arabian camel) (Eukaryotes > Animals > Mammals > Artiodactyla)
Genes are placed on KEGG's reference pathway by orthology. The organism may not use every step.
Class: Genetic Information Processing > Translation

Reactions
- L-Tyrosine => L-Tyrosyl-tRNA(Tyr). ATP + L-Tyrosine + tRNA(Tyr) <=> AMP + Diphosphate + L-Tyrosyl-tRNA(Tyr) (R02918, EC 6.1.1.1). Catalysed by tyrosyl-tRNA synthetase: YARS2 (105084510), YARS1 (105085782).
- L-Alanine => L-Alanyl-tRNA. ATP + L-Alanine + tRNA(Ala) <=> AMP + Diphosphate + L-Alanyl-tRNA (R03038, EC 6.1.1.7). Catalysed by alanyl-tRNA synthetase: AARS2 (105088656), AARS1 (105097712).
- L-Arginine => L-Arginyl-tRNA(Arg). ATP + L-Arginine + tRNA(Arg) <=> AMP + Diphosphate + L-Arginyl-tRNA(Arg) (R03646, EC 6.1.1.19). Catalysed by arginyl-tRNA synthetase: RARS1 (105089394), RARS2 (105095546).
- L-Asparagine => L-Asparaginyl-tRNA(Asn). ATP + L-Asparagine + tRNA(Asn) <=> AMP + Diphosphate + L-Asparaginyl-tRNA(Asn) (R03648, EC 6.1.1.22). Catalysed by asparaginyl-tRNA synthetase: NARS2 (105097582), NARS1 (105103600).
- L-Asparaginyl-tRNA(Asn) => L-Aspartyl-tRNA(Asn). L-Asparaginyl-tRNA(Asn) + L-Glutamate + Orthophosphate + ADP <=> L-Aspartyl-tRNA(Asn) + L-Glutamine + ATP + H2O (R04212, EC 6.3.5.6). Catalysed by aspartyl-tRNA(Asn)/glutamyl-tRNA(Gln) amidotransferase subunit A: QRSL1 (105097132); aspartyl-tRNA(Asn)/glutamyl-tRNA(Gln) amidotransferase subunit B: GATB (105099653); aspartyl-tRNA(Asn)/glutamyl-tRNA(Gln) amidotransferase subunit C: GATC (105101995).
- L-Cysteine => L-Cysteinyl-tRNA(Cys). ATP + L-Cysteine + tRNA(Cys) <=> AMP + Diphosphate + L-Cysteinyl-tRNA(Cys) (R03650, EC 6.1.1.16). Catalysed by cysteinyl-tRNA synthetase: CARS2 (105101122), CARS1 (105104561).
- L-Glutamine => Glutaminyl-tRNA. ATP + L-Glutamine + tRNA(Gln) <=> AMP + Diphosphate + Glutaminyl-tRNA (R03652, EC 6.1.1.18). Catalysed by glutaminyl-tRNA synthetase: QARS1 (105087793).
- Glutaminyl-tRNA => L-Glutamyl-tRNA(Gln). Glutaminyl-tRNA + L-Glutamate + Orthophosphate + ADP <=> L-Glutamyl-tRNA(Gln) + L-Glutamine + ATP + H2O (R03905, EC 6.3.5.7). Catalysed by aspartyl-tRNA(Asn)/glutamyl-tRNA(Gln) amidotransferase subunit A: QRSL1; aspartyl-tRNA(Asn)/glutamyl-tRNA(Gln) amidotransferase subunit B: GATB; aspartyl-tRNA(Asn)/glutamyl-tRNA(Gln) amidotransferase subunit C: GATC.
- Glycine => Glycyl-tRNA(Gly). ATP + Glycine + tRNA(Gly) <=> AMP + Diphosphate + Glycyl-tRNA(Gly) (R03654, EC 6.1.1.14). Catalysed by glycyl-tRNA synthetase: GARS1 (105095847).
- L-Histidine => L-Histidyl-tRNA(His). ATP + L-Histidine + tRNA(His) <=> AMP + Diphosphate + L-Histidyl-tRNA(His) (R03655, EC 6.1.1.21). Catalysed by histidyl-tRNA synthetase: HARS2 (105098089), HARS1 (105098092).
- L-Isoleucine => L-Isoleucyl-tRNA(Ile). ATP + L-Isoleucine + tRNA(Ile) <=> AMP + Diphosphate + L-Isoleucyl-tRNA(Ile) (R03656, EC 6.1.1.5). Catalysed by isoleucyl-tRNA synthetase: IARS1 (105084660), IARS2 (105100062).
- L-Leucine => L-Leucyl-tRNA. ATP + L-Leucine + tRNA(Leu) <=> AMP + Diphosphate + L-Leucyl-tRNA (R03657, EC 6.1.1.4). Catalysed by leucyl-tRNA synthetase: LARS2 (105091299), LARS1 (105097766).
- L-Lysine => L-Lysyl-tRNA. ATP + L-Lysine + tRNA(Lys) <=> AMP + Diphosphate + L-Lysyl-tRNA (R03658, EC 6.1.1.6). Catalysed by lysyl-tRNA synthetase, class II: KARS1 (105084452).
- L-Methionine => L-Methionyl-tRNA. ATP + L-Methionine + tRNA(Met) <=> AMP + Diphosphate + L-Methionyl-tRNA (R03659, EC 6.1.1.10). Catalysed by methionyl-tRNA synthetase: MARS2 (105088809), MARS1 (105100344).
- L-Methionyl-tRNA + 10-Formyltetrahydrofolate <=> Tetrahydrofolate + N-Formylmethionyl-tRNA (R03940, EC 2.1.2.9). Catalysed by methionyl-tRNA formyltransferase: MTFMT (105100533).
- L-Phenylalanine => L-Phenylalanyl-tRNA(Phe). ATP + L-Phenylalanine + tRNA(Phe) <=> AMP + Diphosphate + L-Phenylalanyl-tRNA(Phe) (R03660, EC 6.1.1.20). Catalysed by phenylalanyl-tRNA synthetase alpha chain: FARS2 (105099479), FARSA (105100757); phenylalanyl-tRNA synthetase beta chain: FARSB (105106975).
- L-Proline => L-Prolyl-tRNA(Pro). ATP + L-Proline + tRNA(Pro) <=> AMP + Diphosphate + L-Prolyl-tRNA(Pro) (R03661, EC 6.1.1.15). Catalysed by prolyl-tRNA synthetase: PARS2 (105092828); bifunctional glutamyl/prolyl-tRNA synthetase: EPRS1 (105100321).
- L-Serine => L-Seryl-tRNA(Ser). ATP + L-Serine + tRNA(Ser) <=> AMP + Diphosphate + L-Seryl-tRNA(Ser) (R03662, EC 6.1.1.11). Catalysed by seryl-tRNA synthetase: SARS1 (105085634), SARS2 (105093377).
- L-Threonine => L-Threonyl-tRNA(Thr). ATP + L-Threonine + tRNA(Thr) <=> AMP + Diphosphate + L-Threonyl-tRNA(Thr) (R03663, EC 6.1.1.3). Catalysed by threonyl-tRNA synthetase: TARS1 (105087018), TARS3 (105093460), TARS2 (105103183).
- L-Tryptophan => L-Tryptophanyl-tRNA(Trp). ATP + L-Tryptophan + tRNA(Trp) <=> AMP + Diphosphate + L-Tryptophanyl-tRNA(Trp) (R03664, EC 6.1.1.2). Catalysed by tryptophanyl-tRNA synthetase: WARS2 (105089477), WARS1 (105095336).
- L-Valine => L-Valyl-tRNA(Val). ATP + L-Valine + tRNA(Val) <=> AMP + Diphosphate + L-Valyl-tRNA(Val) (R03665, EC 6.1.1.9). Catalysed by valyl-tRNA synthetase: VARS1 (105087449), VARS2 (105087488).
- L-Aspartate => L-Aspartyl-tRNA(Asp). tRNA(Asp) + L-Aspartate + ATP <=> L-Aspartyl-tRNA(Asp) + Diphosphate + AMP (R05577, EC 6.1.1.12). Catalysed by aspartyl-tRNA synthetase: DARS2 (105092780); aspartyl-tRNA synthetase: DARS1 (105092288).
- L-Glutamate => L-Glutamyl-tRNA(Glu). tRNA(Glu) + L-Glutamate + ATP <=> L-Glutamyl-tRNA(Glu) + Diphosphate + AMP (R05578, EC 6.1.1.17). Catalysed by glutamyl-tRNA synthetase: EARS2 (105094825); bifunctional glutamyl/prolyl-tRNA synthetase: EPRS1.
- L-Serine => L-Seryl-tRNA(Sec). ATP + L-Serine + tRNA(Sec) <=> AMP + Diphosphate + L-Seryl-tRNA(Sec) (R08218, EC 6.1.1.11). Catalysed by seryl-tRNA synthetase: SARS1, SARS2.
- L-Seryl-tRNA(Sec) => O-Phosphoseryl-tRNA(Sec). L-Seryl-tRNA(Sec) + ATP <=> O-Phosphoseryl-tRNA(Sec) + ADP (R08223, EC 2.7.1.164). Catalysed by O-phosphoseryl-tRNA(Sec) kinase: PSTK (105085762).
- O-Phosphoseryl-tRNA(Sec) => L-Selenocysteinyl-tRNA(Sec). O-Phosphoseryl-tRNA(Sec) + Selenophosphoric acid + H2O <=> L-Selenocysteinyl-tRNA(Sec) + 2 Orthophosphate (R08224, EC 2.9.1.2). Catalysed by O-phospho-L-seryl-tRNASec:L-selenocysteinyl-tRNA synthase: SEPSECS (105098366).
